A KEGG organism pathway
Organism: Streptococcus vestibularis (Prokaryotes > Bacteria > Bacilli > Streptococcus)
Projected from a reference pathway through KEGG orthologs, so not all of it need apply to this organism.

[Genes]
- mutS (NCTC12167_00068): DNA mismatch repair protein MutS [K03555]
- mutS2 (NCTC12167_01697): DNA mismatch repair protein [K07456]
- mutL (NCTC12167_00072): DNA mismatch repair protein MutL [K03572]
- pcrA (NCTC12167_00957): ATP-dependent DNA helicase [K03657; EC 5.6.2.4]
- xseA (NCTC12167_01141): exodeoxyribonuclease VII large subunit [K03601; EC 3.1.11.6]
- xseB (NCTC12167_01140): exodeoxyribonuclease VII small subunit [K03602; EC 3.1.11.6]
- recJ (NCTC12167_01147): single-stranded-DNA-specific exonuclease RecJ [K07462; EC 3.1.-.-]
- ssb_1 (NCTC12167_01691): ssDNA-binding protein [K03111]
- ssb_2 (NCTC12167_01784): single-strand binding protein [K03111]
- dnaE (NCTC12167_01120): DNA polymerase III subunit alpha [K02337; EC 2.7.7.7]
- polC (NCTC12167_00095): DNA polymerase III subunit alpha [K03763; EC 2.7.7.7]
- dnaN (NCTC12167_00002): beta subunit of DNA polymerase III [K02338; EC 2.7.7.7]
- dnaX (NCTC12167_01093): DNA polymerase III subunit gamma/tau [K02343; EC 2.7.7.7]
- holA (NCTC12167_00760): DNA polymerase III subunit delta [K02340; EC 2.7.7.7]
- holB (NCTC12167_00533): DNA polymerase III subunit delta' [K02341; EC 2.7.7.7]
- dnaQ (NCTC12167_01542): DNA polymerase III subunit epsilon [K02342; EC 2.7.7.7]
- ligA (NCTC12167_01496): NAD-dependent DNA ligase [K01972; EC 6.5.1.2]
- dam (NCTC12167_00982): site-specific DNA-methyltransferase [K06223; EC 2.1.1.72]

The pathway described above: Mismatch repair - Streptococcus vestibularis
KEGG pathway svb03430
Class: Genetic Information Processing > Replication and repair
